# Wnt signaling pathway - Limulus polyphemus (Atlantic horseshoe crab)
KEGG pathway lpol04310
Organism: Limulus polyphemus (Atlantic horseshoe crab) (Eukaryotes > Animals > other Arthropods > Chelicerates)
Projected from a reference pathway through KEGG orthologs, so not all of it need apply to this organism.
Class: Environmental Information Processing > Signal transduction

## Interactions and regulation (reference wiring, genes placed by orthology)
  Key: -> activation, -| inhibition, => induced expression, =| repressed expression, --- binding, -+- dissociation, ..> indirect effect, -/- lost interaction, ... state change.
  106463762 [NOTUM] -| wg group (wg, 106463083 [WNT2], 106466123 [WNT2], 106467389 [WNT2], 106470377 [WNT2], 106464173 [WNT4], 106466168 [WNT4], 106468959 [WNT4], 106456871 [WNT5], 106458804 [WNT5], 106462720 [WNT5], 106463146 [WNT5], 106467796 [WNT5], 106476166 [WNT5], 106476638 [WNT5], 106474805 [WNT6], 106458808 [WNT7], 106462617 [WNT7], 106462648 [WNT7], 106467795 [WNT7], 106468165 [WNT7], 106469265 [WNT7], 106477296 [WNT7], 106467287 [WNT8], 106465304 [WNT11], 106466231 [WNT11], 106469094 [WNT11], 106474886 [WNT11], 106459647 [WNT16], 106460161 [WNT16], 106475985 [WNT16])
  wg group -> 106464276 [FZD4] group (106464276 [FZD4], 106475455 [FZD4], 106476868 [FZD4], 106457868 [FZD5_8], 106460804 [FZD5_8], 106463716 [FZD5_8], 106468225 [FZD5_8], 106469509 [FZD5_8], 106471459 [FZD5_8], 106473723 [FZD5_8], 106473960 [FZD5_8], 106475898 [FZD5_8], 106468784 [FZD1_7], 106469016 [FZD1_7], 106470331 [FZD1_7], 106471967 [FZD1_7], 106472829 [FZD1_7], 106458643 [FZD9_10], 106463459 [FZD9_10], 106465837 [FZD9_10]); arr
  arr --- 106464276 [FZD4] group
  106464276 [FZD4] group ..> 106459104 [DVL]/106468041 [DVL]
  106459104 [DVL]/106468041 [DVL] -| 106464934 [GSK3B]/106467272 [GSK3B]
  106459104 [DVL]/106468041 [DVL] --- 106470139 [CSNK2A] group (106470139 [CSNK2A], 106471450 [CSNK2A], 106472140 [CSNK2A], 106474126 [CSNK2A], 106466148 [CSNK2B], 106474720 [CSNK2B])
  106464934 [GSK3B]/106467272 [GSK3B] -| arm/106461368 [CTNNB1]/106465352 [CTNNB1] (phosphorylation)
  arm/106461368 [CTNNB1]/106465352 [CTNNB1] -> 106461635 [TCF7L2]/106470972 [LEF1]
  106461635 [TCF7L2]/106470972 [LEF1] => 106461001 [MYC]/106470940 [MYC]/106474333 [MYC]; 106461722 [JUN] group (106461722 [JUN], 106466955 [JUN], 106467336 [JUN], 106470565 [JUN], 106475369 [JUN], 106477746 [JUN]); 106466350 [CCND2] group (106466350 [CCND2], 106469998 [CCND2], 106473353 [CCND2], 106458046 [CCND3], 106460964 [CCND3], 106477433 [CCND3])
  106461398 [SFRP5]/106464906 [SFRP5]/106471859 [SFRP5] -| wg group; 106464276 [FZD4] group
  106461573 [PKA] group (106461573 [PKA], 106462361 [PKA], 106462862 [PKA], 106473550 [PKA]) -| 106464934 [GSK3B]/106467272 [GSK3B]
  106461573 [PKA] group phosphorylates arm/106461368 [CTNNB1]/106465352 [CTNNB1]
  106472438 [CSNK1A] --- 106461765 [AXIN1]/106463132 [AXIN1]/106475618 [AXIN1]; arm/106461368 [CTNNB1]/106465352 [CTNNB1]
  106461765 [AXIN1]/106463132 [AXIN1]/106475618 [AXIN1] --- dco/106457082 [CSNK1E]; 106459104 [DVL]/106468041 [DVL]; 106464934 [GSK3B]/106467272 [GSK3B]; arm/106461368 [CTNNB1]/106465352 [CTNNB1]
  106459758 [LZTS2] -| arm/106461368 [CTNNB1]/106465352 [CTNNB1]
  106461144 [MAP3K7] phosphorylates nmo/106471482 [NLK]
  nmo/106471482 [NLK] -| 106461635 [TCF7L2]/106470972 [LEF1] (phosphorylation)
  106461819 [SIRT1]/106474678 [SIRT1] -| arm/106461368 [CTNNB1]/106465352 [CTNNB1]
  pont --- 106461635 [TCF7L2]/106470972 [LEF1]; arm/106461368 [CTNNB1]/106465352 [CTNNB1]
  106472645 [SMAD4] -> 106461635 [TCF7L2]/106470972 [LEF1]
  106463562 [EP300] --- 106461635 [TCF7L2]/106470972 [LEF1]
  106469106 [WIF1]/106473104 [WIF1] -| wg group
  106474260 [BAMBI]/111087242 [BAMBI] -> arr; 106464276 [FZD4] group (binding/association)
  106474260 [BAMBI]/111087242 [BAMBI] -> 106459104 [DVL]/106468041 [DVL]
  106466046 [APCDD1]/106467163 [APCDD1] -| wg group; arr
  106457540 [TP53] ..> sina
  sina --- 106470802 [CACYBP]; arm/106461368 [CTNNB1]/106465352 [CTNNB1]
  106470802 [CACYBP] --- SkpA
  SkpA --- ebi
  ebi ubiquitinates arm/106461368 [CTNNB1]/106465352 [CTNNB1]
  106468783 [FBXW1_11]/106469564 [FBXW1_11] ubiquitinates arm/106461368 [CTNNB1]/106465352 [CTNNB1]
  106468783 [FBXW1_11]/106469564 [FBXW1_11] --- SkpA
  SkpA --- Cul1
  Cul1 --- Roc1a
  106465331 [CTBP] group (106465331 [CTBP], 106466877 [CTBP], 106466922 [CTBP], 106468099 [CTBP], 106472413 [CTBP]) -| 106461635 [TCF7L2]/106470972 [LEF1]
  106458332 [GRO] group (106458332 [GRO], 106458335 [GRO], 106470352 [GRO], 106471016 [GRO], 106471017 [GRO]) -| 106461635 [TCF7L2]/106470972 [LEF1]
  106457988 [CTNND2] group (106457988 [CTNND2], 106459232 [CTNND2], 106461498 [CTNND2], 106461822 [CTNND2]) -| 106461635 [TCF7L2]/106470972 [LEF1]
  106457770 [RHOA] group (106457770 [RHOA], 106464141 [RHOA], 106473036 [RHOA], 106474109 [RHOA], 106477462 [RHOA]) ..> 106459213 [JNK]/106462829 [JNK]/106465342 [JNK]
  106457770 [RHOA] group -+- DAAM/106457176 [DAAM]
  DAAM/106457176 [DAAM] --- 106459104 [DVL]/106468041 [DVL]
  106459104 [DVL]/106468041 [DVL] ..> Mtl group (Mtl, 106461111 [RAC1], 106461195 [RAC1], 106462013 [RAC1], 106463138 [RAC1], 106464207 [RAC1], 106464352 [RAC1], 106465873 [RAC1], 106476385 [RAC1])
  106459104 [DVL]/106468041 [DVL] --- 106457950 [VANGL]/106458420 [VANGL]/106462052 [VANGL]
  Mtl group -> 106459213 [JNK]/106462829 [JNK]/106465342 [JNK]
  106465304 [WNT11] group (106465304 [WNT11], 106466231 [WNT11], 106469094 [WNT11], 106474886 [WNT11]) -> 106464276 [FZD4] group
  106464276 [FZD4] group --- 106464769 [ROR1] group (106464769 [ROR1], 106464996 [ROR1], 106466788 [ROR1], 106467008 [ROR1], 106476870 [ROR1]); 106459087 [RYK] group (106459087 [RYK], 106459593 [RYK], 106468154 [RYK], 106468970 [RYK], 106472168 [RYK], 106472959 [RYK])
  106472742 [INVS] --- 106459104 [DVL]/106468041 [DVL]
  106456871 [WNT5] group (106456871 [WNT5], 106458804 [WNT5], 106462720 [WNT5], 106463146 [WNT5], 106467796 [WNT5], 106476166 [WNT5], 106476638 [WNT5]) -> 106464276 [FZD4] group
  106464276 [FZD4] group ..> 106457626 [PLCB] group (106457626 [PLCB], 106463950 [PLCB], 106466317 [PLCB], 106467342 [PLCB], 106468734 [PLCB])
  106457626 [PLCB] group is linked to 106458142 [CAMK2] group (106458142 [CAMK2], 106460608 [CAMK2], 106463959 [CAMK2], 106468644 [CAMK2], 106469691 [CAMK2]), 106458858 [PPP3C] group (106458858 [PPP3C], 106465252 [PPP3C], 106459153 [PPP3R], 106460277 [PPP3R], 106463237 [PPP3R], 106477682 [PPP3R]) and Pkc53E/106473138 [PRKCA] via Calcium cation

## Genes
  wg (106472052): protein wingless-like [K03209]
  106463083: protein Wnt-2b-A-like [K00182]
  106466123: protein Wnt-2b-like [K00182]
  106467389: protein Wnt-1-like [K00182]
  106470377: protein Wnt-2b-like [K00182]
  106464173: protein Wnt-2b-like [K00408]
  106466168: protein Wnt-4-like [K00408]
  106468959: protein Wnt-4-like [K00408]
  106456871: protein Wnt-1-like [K00444]
  106458804: protein Wnt-5b-like [K00444]
  106462720: protein Wnt-5a-like [K00444]
  106463146: protein Wnt-5b-like [K00444]
  106467796: protein Wnt-5b-like [K00444]
  106476166: protein Wnt-5b-like [K00444]
  106476638: protein Wnt-5b-like [K00444]
  106474805: protein wingless-like [K00445]
  106458808: protein Wnt-7b-like [K00572]
  106462617: protein Wnt-7b-like [K00572]
  106462648: protein Wnt-7b-like [K00572]
  106467795: protein Wnt-7b-like [K00572]
  106468165: protein Wnt-7a-like [K00572]
  106469265: protein Wnt-7b-like [K00572]
  106477296: protein Wnt-7b-like [K00572]
  106467287: protein Wnt-8b-like [K00714]
  106465304: protein Wnt-11b-2-like [K01384]
  106466231: protein Wnt-11b-2-like [K01384]
  106469094: protein Wnt-11-like [K01384]
  106474886: protein Wnt-11-like isoform X2 [K01384]
  106459647: protein Wnt-16-like [K01558]
  106460161: protein Wnt-16-like [K01558]
  106475985: protein Wnt-16-like [K01558]
  106463762: palmitoleoyl-protein carboxylesterase NOTUM-like [K19882; EC 3.1.1.98]
  106469106: protein shifted-like isoform X1 [K01691]
  106473104: protein shifted-like [K01691]
  106461398: secreted frizzled-related protein 5-like isoform X1 [K02222]
  106464906: secreted frizzled-related protein 5-like isoform X2 [K02222]
  106471859: secreted frizzled-related protein 5-like [K02222]
  106458757: leucine-rich repeat-containing G-protein coupled receptor 5-like [K08399]
  106461145: leucine-rich repeat-containing G-protein coupled receptor 5-like [K08399]
  106466536: leucine-rich repeat-containing G-protein coupled receptor 5-like [K08399]
  106468262: leucine-rich repeat-containing G-protein coupled receptor 5A-like [K08399]
  106472861: follicle-stimulating hormone receptor-like [K08399]
  106468784: frizzled-2-like [K02432]
  106469016: frizzled-2-like [K02432]
  106470331: frizzled-7-A-like [K02432]
  106471967: frizzled-2-like [K02432]
  106472829: frizzled-1-like [K02432]
  106464276: frizzled-4-like [K02354]
  106475455: frizzled-4-like [K02354]
  106476868: frizzled-4-like [K02354]
  106457868: frizzled-5-like [K02375]
  106460804: frizzled-5-like [K02375]
  106463716: frizzled-5-like [K02375]
  106468225: frizzled-5-like [K02375]
  106469509: frizzled-8-like [K02375]
  106471459: frizzled-5-like [K02375]
  106473723: frizzled-8-like [K02375]
  106473960: frizzled-5-like [K02375]
  106475898: frizzled-5-like [K02375]
  106458643: frizzled-9-like [K02842]
  106463459: frizzled-9-like [K02842]
  106465837: frizzled-9-like [K02842]
  arr (106458881): low-density lipoprotein receptor-related protein 6-like [K03068]
  106474260: BMP and activin membrane-bound inhibitor homolog [K10162]
  111087242: BMP and activin membrane-bound inhibitor homolog [K10162]
  106466046: protein APCDD1-like [K25812]
  106467163: protein APCDD1-like [K25812]
  106457082: casein kinase I-like [K08960; EC 2.7.11.1]
  dco (106472530): casein kinase I isoform X1 [K08960; EC 2.7.11.1]
  106459104: segment polarity protein dishevelled homolog DVL-3-like isoform X1 [K02353]
  106468041: segment polarity protein dishevelled homolog DVL-1-like [K02353]
  106470139: casein kinase II subunit alpha-like [K03097; EC 2.7.11.1]
  106471450: casein kinase II subunit alpha isoform X1 [K03097; EC 2.7.11.1]
  106472140: casein kinase II subunit alpha isoform X1 [K03097; EC 2.7.11.1]
  106474126: casein kinase II subunit alpha [K03097; EC 2.7.11.1]
  106466148: casein kinase II subunit beta [K03115]
  106474720: casein kinase II subunit beta [K03115]
  106464934: glycogen synthase kinase-3 beta-like isoform X1 [K03083; EC 2.7.11.26]
  106467272: glycogen synthase kinase-3 beta-like isoform X1 [K03083; EC 2.7.11.26]
  106461368: catenin beta-like isoform X2 [K02105]
  106465352: catenin beta-like [K02105]
  arm (106467457): armadillo segment polarity protein-like isoform X1 [K02105]
  106461765: axin-1-like [K02157]
  106463132: axin-1-like isoform X2 [K02157]
  106475618: axin-1-like [K02157]
  106472438: casein kinase I isoform X1 [K08957; EC 2.7.11.1]
  106461635: protein pangolin, isoforms A/H/I/S-like isoform X3 [K04491]
  106470972: protein pangolin, isoforms A/H/I/S-like isoform X1 [K04492]
  106459758: leucine zipper putative tumor suppressor 2 homolog [K26471]
  Cby (106458369): protein chibby homolog 1-like [K23402]
  106474217: protein chibby homolog 1-like isoform X1 [K23402]
  106463516: colorectal mutant cancer protein-like isoform X1 [K26734]
  106468931: colorectal mutant cancer protein-like isoform X5 [K26734]
  106469040: colorectal mutant cancer protein-like isoform X4 [K26734]
  106461819: NAD-dependent protein deacetylase sirtuin-1-like [K11411; EC 2.3.1.286]
  106474678: NAD-dependent protein deacetylase sirtuin-1-like [K11411; EC 2.3.1.286]
  106465331: C-terminal-binding protein-like [K04496; EC 1.1.1.428]
  106466877: C-terminal-binding protein-like [K04496; EC 1.1.1.428]
  106466922: C-terminal-binding protein-like [K04496; EC 1.1.1.428]
  106468099: C-terminal-binding protein-like isoform X1 [K04496; EC 1.1.1.428]
  106472413: C-terminal-binding protein-like [K04496; EC 1.1.1.428]
  106458332: protein groucho-1-like isoform X1 [K04497]
  106458335: transducin-like enhancer protein 4 isoform X2 [K04497]
  106470352: protein groucho-1-like [K04497]
  106471016: transducin-like enhancer protein 4 [K04497]
  106471017: transducin-like enhancer protein 4 [K04497]
  106457988: catenin delta-2-like isoform X1 [K23491]
  106459232: LOW QUALITY PROTEIN: catenin delta-2-like [K23491]
  106461498: armadillo repeat protein deleted in velo-cardio-facial syndrome homolog isoform X1 [K23491]
  106461822: catenin delta-2-like isoform X1 [K23491]
  106463562: CREB-binding protein-like isoform X1 [K04498; EC 2.3.1.48]
  pont (106460206): ruvB-like 1 [K04499; EC 5.6.2.4]
  106472645: mothers against decapentaplegic homolog 4-like isoform X1 [K04501]
  106461026: mothers against decapentaplegic homolog 3-like isoform X1 [K23605]
  106472767: LOW QUALITY PROTEIN: mothers against decapentaplegic homolog 3-like [K23605]
  106461144: mitogen-activated protein kinase kinase kinase 7-like isoform X1 [K04427; EC 2.7.11.25]
  nmo (106460376): serine/threonine-protein kinase NLK-like [K04468; EC 2.7.11.24]
  106471482: serine/threonine-protein kinase NLK-like [K04468; EC 2.7.11.24]
  106461001: transcriptional regulator Myc-like isoform X1 [K04377]
  106470940: transcriptional regulator Myc-A-like [K04377]
  106474333: transcriptional regulator Myc-A-like [K04377]
  106461722: transcription factor AP-1-like [K04448]
  106466955: transcription factor AP-1-like [K04448]
  106467336: transcription factor AP-1-like [K04448]
  106470565: transcription factor AP-1-like [K04448]
  106475369: transcription factor AP-1-like [K04448]
  106477746: transcription factor AP-1-like [K04448]
  106466350: G1/S-specific cyclin-D2-like [K10151]
  106469998: G1/S-specific cyclin-D2-like [K10151]
  106473353: G1/S-specific cyclin-D2-like [K10151]
  106458046: G1/S-specific cyclin-D2-like [K10152]
  106460964: G1/S-specific cyclin-D2-like [K10152]
  106477433: G1/S-specific cyclin-D2-like [K10152]
  106461573: cAMP-dependent protein kinase catalytic subunit-like isoform X1 [K04345; EC 2.7.11.11]
  106462361: cAMP-dependent protein kinase catalytic subunit alpha isoform X4 [K04345; EC 2.7.11.11]
  106462862: cAMP-dependent protein kinase catalytic subunit isoform X3 [K04345; EC 2.7.11.11]
  106473550: cAMP-dependent protein kinase catalytic subunit-like [K04345; EC 2.7.11.11]
  106457540: cellular tumor antigen p53-like isoform X2 [K04451]
  sina (106464904): E3 ubiquitin-protein ligase Siah1-like isoform X2 [K04506; EC 2.3.2.27]
  106470802: calcyclin-binding protein-like [K04507]
  SkpA (106468454): S-phase kinase-associated protein 1 [K03094]
  ebi (106459643): F-box-like/WD repeat-containing protein TBL1XR1 isoform X1 [K04508]
  106468783: beta-TrCP-like isoform X1 [K03362]
  106469564: F-box/WD repeat-containing protein 1A-like isoform X2 [K03362]
  Cul1 (106478369): cullin-1-like [K03347]
  Roc1a (106472023): RING-box protein 1A [K03868; EC 2.3.2.32]
  stan (106462376): protocadherin-like wing polarity protein stan [K04600]
  106457950: vang-like protein 2 [K04510]
  106458420: vang-like protein 2 [K04510]
  106462052: vang-like protein 2 [K04510]
  106472742: inversin-like [K19626]
  106457176: disheveled-associated activator of morphogenesis 1-like [K04512]
  DAAM (106462789): LOW QUALITY PROTEIN: disheveled-associated activator of morphogenesis 1-like [K04512]
  106457770: ras-like GTP-binding protein Rho1 isoform X2 [K04513]
  106464141: ras-like GTP-binding protein Rho1 [K04513]
  106473036: ras-like GTP-binding protein Rho1 [K04513]
  106474109: ras-like GTP-binding protein RHO [K04513]
  106477462: ras-like GTP-binding protein Rho1 [K04513]
  106461111: ras-related C3 botulinum toxin substrate 1 [K04392]
  106461195: ras-related protein ced-10-like [K04392]
  106462013: ras-related protein Rac1-like [K04392]
  106463138: ras-related protein Rac1 [K04392]
  106464207: ras-related protein ced-10-like [K04392]
  106464352: ras-related protein Rac1 [K04392]
  106465873: ras-related protein ced-10-like [K04392]
  106476385: ras-related C3 botulinum toxin substrate 1-like [K04392]
  Mtl (106478628): ras-related C3 botulinum toxin substrate 1-like [K04392]
  106459213: stress-activated protein kinase JNK-like [K04440; EC 2.7.11.24]
  106462829: stress-activated protein kinase JNK-like isoform X1 [K04440; EC 2.7.11.24]
  106465342: stress-activated protein kinase JNK-like [K04440; EC 2.7.11.24]
  106464769: inactive tyrosine-protein kinase transmembrane receptor ROR1-like isoform X1 [K05122; EC 2.7.10.1]
  106464996: inactive tyrosine-protein kinase transmembrane receptor ROR1-like [K05122; EC 2.7.10.1]
  106466788: inactive tyrosine-protein kinase transmembrane receptor ROR1-like [K05122; EC 2.7.10.1]
  106467008: inactive tyrosine-protein kinase transmembrane receptor ROR1-like isoform X1 [K05122; EC 2.7.10.1]
  106476870: inactive tyrosine-protein kinase transmembrane receptor ROR1-like [K05122; EC 2.7.10.1]
  106459087: tyrosine-protein kinase RYK-like [K05128; EC 2.7.10.1]
  106459593: tyrosine-protein kinase RYK-like isoform X1 [K05128; EC 2.7.10.1]
  106468154: tyrosine-protein kinase RYK-like isoform X1 [K05128; EC 2.7.10.1]
  106468970: tyrosine-protein kinase RYK-like [K05128; EC 2.7.10.1]
  106472168: tyrosine-protein kinase RYK-like isoform X1 [K05128; EC 2.7.10.1]
  106472959: tyrosine-protein kinase RYK-like [K05128; EC 2.7.10.1]
  106457626: 1-phosphatidylinositol 4,5-bisphosphate phosphodiesterase-like [K05858; EC 3.1.4.11]
  106463950: 1-phosphatidylinositol 4,5-bisphosphate phosphodiesterase classes I and II-like [K05858; EC 3.1.4.11]
  106466317: 1-phosphatidylinositol 4,5-bisphosphate phosphodiesterase-like [K05858; EC 3.1.4.11]
  106467342: 1-phosphatidylinositol 4,5-bisphosphate phosphodiesterase classes I and II-like isoform X1 [K05858; EC 3.1.4.11]
  106468734: 1-phosphatidylinositol 4,5-bisphosphate phosphodiesterase classes I and II-like isoform X1 [K05858; EC 3.1.4.11]
  106458142: calcium/calmodulin-dependent protein kinase type II delta chain-like isoform X4 [K04515; EC 2.7.11.17]
  106460608: calcium/calmodulin-dependent protein kinase type II alpha chain-like isoform X1 [K04515; EC 2.7.11.17]
  106463959: calcium/calmodulin-dependent protein kinase type II alpha chain isoform X1 [K04515; EC 2.7.11.17]
  106468644: calcium/calmodulin-dependent protein kinase type II alpha chain-like [K04515; EC 2.7.11.17]
  106469691: calcium/calmodulin-dependent protein kinase type II alpha chain-like [K04515; EC 2.7.11.17]
  106458858: serine/threonine-protein phosphatase 2B catalytic subunit 2-like isoform X1 [K04348; EC 3.1.3.16]
  106465252: serine/threonine-protein phosphatase 2B catalytic subunit 2-like isoform X1 [K04348; EC 3.1.3.16]
  106459153: calcineurin subunit B type 2 [K06268]
  106460277: calcineurin subunit B type 2-like [K06268]
  106463237: calcineurin subunit B type 2-like [K06268]
  106477682: calcineurin subunit B type 2-like [K06268]
  Pkc53E (106469900): protein kinase C, brain isozyme-like [K02677; EC 2.7.11.13]
  106473138: protein kinase C, brain isozyme-like [K02677; EC 2.7.11.13]
